MapMan bin: RNA biosynthesis > organelle machinery > RNA polymerase activities > plastid-encoded RNA polymerase (PEP) complex > regulatory co-factor components > FSD2-interacting component PRDA1
Species: Spirodela polyrhiza
Database: MapMan bin assignment (MapMan store resource 545)
Identifier: 15.6.1.2.3.8
Parent bin: RNA biosynthesis > organelle machinery > RNA polymerase activities > plastid-encoded RNA polymerase (PEP) complex > regulatory co-factor components

Genes assigned to this bin (1):
- spipo4g0046100
